# Aminoacyl-tRNA biosynthesis - Streptomyces tabacisoli
KEGG pathway stac00970
Organism: Streptomyces tabacisoli (Prokaryotes > Bacteria > Actinomycetota > Streptomyces)
Genes are placed on KEGG's reference pathway by orthology. The organism may not use every step.
Only part of this genome's gene assignments is listed here.
Class: Genetic Information Processing > Translation

Reactions
  L-Tyrosine => L-Tyrosyl-tRNA(Tyr). ATP + L-Tyrosine + tRNA(Tyr) <=> AMP + Diphosphate + L-Tyrosyl-tRNA(Tyr) (R02918, EC 6.1.1.1). Catalysed by tyrosyl-tRNA synthetase: tyrS (ABII15_08910).
  L-Alanine => L-Alanyl-tRNA. ATP + L-Alanine + tRNA(Ala) <=> AMP + Diphosphate + L-Alanyl-tRNA (R03038, EC 6.1.1.7). Catalysed by alanyl-tRNA synthetase: alaS (ABII15_06690).
  L-Arginine => L-Arginyl-tRNA(Arg). ATP + L-Arginine + tRNA(Arg) <=> AMP + Diphosphate + L-Arginyl-tRNA(Arg) (R03646, EC 6.1.1.19). Catalysed by arginyl-tRNA synthetase: argS (ABII15_22005), nrtL (ABII15_26125).
  L-Asparaginyl-tRNA(Asn) => L-Aspartyl-tRNA(Asn). L-Asparaginyl-tRNA(Asn) + L-Glutamate + Orthophosphate + ADP <=> L-Aspartyl-tRNA(Asn) + L-Glutamine + ATP + H2O (R04212, EC 6.3.5.6). Catalysed by aspartyl-tRNA(Asn)/glutamyl-tRNA(Gln) amidotransferase subunit A: ABII15_14620; aspartyl-tRNA(Asn)/glutamyl-tRNA(Gln) amidotransferase subunit B: gatB (ABII15_27000); aspartyl-tRNA(Asn)/glutamyl-tRNA(Gln) amidotransferase subunit C: gatC (ABII15_26985).
  L-Cysteine => L-Cysteinyl-tRNA(Cys). ATP + L-Cysteine + tRNA(Cys) <=> AMP + Diphosphate + L-Cysteinyl-tRNA(Cys) (R03650, EC 6.1.1.16). Catalysed by cysteinyl-tRNA synthetase: cysS (ABII15_21125).
  Glutaminyl-tRNA => L-Glutamyl-tRNA(Gln). Glutaminyl-tRNA + L-Glutamate + Orthophosphate + ADP <=> L-Glutamyl-tRNA(Gln) + L-Glutamine + ATP + H2O (R03905, EC 6.3.5.7). Catalysed by aspartyl-tRNA(Asn)/glutamyl-tRNA(Gln) amidotransferase subunit A: ABII15_14620; aspartyl-tRNA(Asn)/glutamyl-tRNA(Gln) amidotransferase subunit B: gatB; aspartyl-tRNA(Asn)/glutamyl-tRNA(Gln) amidotransferase subunit C: gatC.
  L-Histidine => L-Histidyl-tRNA(His). ATP + L-Histidine + tRNA(His) <=> AMP + Diphosphate + L-Histidyl-tRNA(His) (R03655, EC 6.1.1.21). Catalysed by histidyl-tRNA synthetase: hisS (ABII15_06750).
  L-Isoleucine => L-Isoleucyl-tRNA(Ile). ATP + L-Isoleucine + tRNA(Ile) <=> AMP + Diphosphate + L-Isoleucyl-tRNA(Ile) (R03656, EC 6.1.1.5). Catalysed by isoleucyl-tRNA synthetase: ileS (ABII15_10640).
  L-Leucine => L-Leucyl-tRNA. ATP + L-Leucine + tRNA(Leu) <=> AMP + Diphosphate + L-Leucyl-tRNA (R03657, EC 6.1.1.4). Catalysed by leucyl-tRNA synthetase: leuS (ABII15_13255).
  L-Lysine => L-Lysyl-tRNA. ATP + L-Lysine + tRNA(Lys) <=> AMP + Diphosphate + L-Lysyl-tRNA (R03658, EC 6.1.1.6). Catalysed by lysyl-tRNA synthetase, class I: lysS (ABII15_22015).
  L-Methionine => L-Methionyl-tRNA. ATP + L-Methionine + tRNA(Met) <=> AMP + Diphosphate + L-Methionyl-tRNA (R03659, EC 6.1.1.10). Catalysed by methionyl-tRNA synthetase: metG (ABII15_18720).
  L-Methionyl-tRNA + 10-Formyltetrahydrofolate <=> Tetrahydrofolate + N-Formylmethionyl-tRNA (R03940, EC 2.1.2.9). Catalysed by methionyl-tRNA formyltransferase: fmt (ABII15_06545).
  L-Phenylalanine => L-Phenylalanyl-tRNA(Phe). ATP + L-Phenylalanine + tRNA(Phe) <=> AMP + Diphosphate + L-Phenylalanyl-tRNA(Phe) (R03660, EC 6.1.1.20). Catalysed by phenylalanyl-tRNA synthetase alpha chain: pheS (ABII15_07295); phenylalanyl-tRNA synthetase beta chain: pheT (ABII15_07290).
  L-Serine => L-Seryl-tRNA(Ser). ATP + L-Serine + tRNA(Ser) <=> AMP + Diphosphate + L-Seryl-tRNA(Ser) (R03662, EC 6.1.1.11). Catalysed by seryl-tRNA synthetase: serS (ABII15_19590).
  L-Threonine => L-Threonyl-tRNA(Thr). ATP + L-Threonine + tRNA(Thr) <=> AMP + Diphosphate + L-Threonyl-tRNA(Thr) (R03663, EC 6.1.1.3). Catalysed by threonyl-tRNA synthetase: thrS (ABII15_06875).
  L-Tryptophan => L-Tryptophanyl-tRNA(Trp). ATP + L-Tryptophan + tRNA(Trp) <=> AMP + Diphosphate + L-Tryptophanyl-tRNA(Trp) (R03664, EC 6.1.1.2). Catalysed by tryptophanyl-tRNA synthetase: trpS (ABII15_23785), trpS (ABII15_37655).
  L-Valine => L-Valyl-tRNA(Val). ATP + L-Valine + tRNA(Val) <=> AMP + Diphosphate + L-Valyl-tRNA(Val) (R03665, EC 6.1.1.9). Catalysed by valyl-tRNA synthetase: ABII15_13470, ABII15_35850.
  L-Aspartate => L-Aspartyl-tRNA(Asp). tRNA(Asp) + L-Aspartate + ATP <=> L-Aspartyl-tRNA(Asp) + Diphosphate + AMP (R05577, EC 6.1.1.12). Catalysed by aspartyl-tRNA synthetase: aspS (ABII15_18755).
  L-Glutamate => L-Glutamyl-tRNA(Glu). tRNA(Glu) + L-Glutamate + ATP <=> L-Glutamyl-tRNA(Glu) + Diphosphate + AMP (R05578, EC 6.1.1.17). Catalysed by glutamyl-tRNA synthetase: gltX (ABII15_27365).
  L-Serine => L-Seryl-tRNA(Sec). ATP + L-Serine + tRNA(Sec) <=> AMP + Diphosphate + L-Seryl-tRNA(Sec) (R08218, EC 6.1.1.11). Catalysed by seryl-tRNA synthetase: serS.
